Glycogen biosynthesis in Kockovaella imperatae

Class: Glycan biosynthesis. Proteins placed by automatic annotation (unreviewed entries).

Member: glycogen(starch) synthase (EC 2.4.1.11). Genes: BD324DRAFT_617503 (A0A1Y1UMV2)
  [(1->4)-alpha-D-glucosyl](n) + UDP-alpha-D-glucose = [(1->4)-alpha-D-glucosyl](n+1) + UDP + H(+) [RHEA:18549]
Other members. Genes: BD324DRAFT_660979 (A0A1Y1UFB0)
